Biosynthesis of various plant secondary metabolites - Pseudomonas fragi
KEGG pathway pfz00999
Organism: Pseudomonas fragi (Prokaryotes > Bacteria > other Gammaproteobacteria > Pseudomonas)
Projected from a reference pathway through KEGG orthologs, so not all of it need apply to this organism.
Only part of this genome's gene assignments is listed here.
Class: Metabolism > Biosynthesis of other secondary metabolites

## Reactions
  L-Methionine => S-Adenosyl-L-methionine. Orthophosphate + Diphosphate + S-Adenosyl-L-methionine <=> ATP + L-Methionine + H2O (R00177, EC 2.5.1.6). Catalysed by S-adenosylmethionine synthetase: AV641_01650.
  cis-beta-D-Glucosyl-2-hydroxycinnamate => cis-2-Hydroxycinnamate. cis-beta-D-Glucosyl-2-hydroxycinnamate + H2O <=> cis-2-Hydroxycinnamate + D-Glucose (R04998, EC 3.2.1.21). Catalysed by beta-glucosidase: AV641_16860.
  3-Dehydroshikimate => 3,5-Dehydroshikimate. 3-Dehydroshikimate + NADP+ <=> 3,5-Dehydroshikimate + NADPH + H+ (R12885, EC 1.1.1.25). Catalysed by shikimate dehydrogenase: aroE (AV641_00110), AV641_12305.
